UDP-N-acetyl-alpha-D-glucosamine biosynthesis in Kribbella capetownensis

Class: Nucleotide-sugar biosynthesis. Proteins placed by automatic annotation (unreviewed entries).

Sub-pathway: UDP-N-acetyl-alpha-D-glucosamine from N-acetyl-alpha-D-glucosamine 1-phosphate
Step 1 of 1: UDP-N-acetylglucosamine diphosphorylase (EC 2.7.7.23); glucosamine-1-phosphate N-acetyltransferase (EC 2.3.1.157). Genes: glmU (E0H75_27925, A0A4R0JKK6)
  N-acetyl-alpha-D-glucosamine 1-phosphate + UTP + H(+) = UDP-N-acetyl-alpha-D-glucosamine + diphosphate [RHEA:13509]
  alpha-D-glucosamine 1-phosphate + acetyl-CoA = N-acetyl-alpha-D-glucosamine 1-phosphate + CoA + H(+) [RHEA:13725]
